# Paracoccus yeei FDAARGOS_252

Carbohydrate-active enzymes of this genome, by CAZy family (locus or protein name [GenBank protein]).
Taxonomy ID: 147645
Lineage: cellular organisms; Bacteria; Pseudomonadati; Pseudomonadota; Alphaproteobacteria; Rhodobacterales; Paracoccaceae; Paracoccus
Glycoside Hydrolases (GH) in 32 proteins; GlycosylTransferases (GT) in 58 proteins; Carbohydrate Esterases (CE) in 5 proteins; Carbohydrate-Binding Modules (CBM) in 5 proteins

GH3
  A6J80_05445 [ARC35904.1]
GH13
  A6J80_14525 [ARC37419.1]
  A6J80_14530 [ARC37420.1]
  A6J80_13460 [ARC37256.1]
GH15
  A6J80_00670 [ARC35055.1]
GH23
  A6J80_07790 [ARC36294.1]
  A6J80_10750 [ARC36796.1]
  A6J80_03425 [ARC38404.1]
  A6J80_06700 [ARC36108.1]
  A6J80_13235 [ARC37214.1]
  A6J80_21720 [ARC38910.1]
  A6J80_21735 [ARC38942.1]
  A6J80_05935 [ARC35983.1]
GH24
  A6J80_17965 [ARC37989.1]
  A6J80_17565 [ARC37920.1]
GH25
  A6J80_14275 [ARC37380.1]
GH33
  A6J80_19555 [ARC38267.1]
GH94
  A6J80_23425 (fragment) [ARC39214.1]
GH103
  A6J80_12215 [ARC37039.1]
  A6J80_00610 [AVI58245.1]
GH108
  A6J80_17795 [ARC37962.1]
GH186
  A6J80_20145 [ARC38364.1]
  A6J80_00720 [ARC35064.1]
GHnc
  A6J80_09335 [ARC36555.1]
  A6J80_14830 [ARC38580.1]
  A6J80_04980 [AVI58281.1]
GT1
  A6J80_22075 [ARC38986.2]
GT2
  A6J80_14625 [ARC37436.1]
  A6J80_15785 [ARC37635.1]
  A6J80_07530 [ARC36247.1]
  A6J80_20140 [ARC38363.1]
  A6J80_15780 [ARC37634.1]
  A6J80_07650 [ARC36267.1]
  A6J80_12075 [ARC37014.1]
  A6J80_01305 [ARC35188.1]
  A6J80_16990 [ARC37821.1]
  A6J80_07615 [ARC36261.1]
  A6J80_22660 [ARC39091.1]
  A6J80_07610 [ARC36260.1]
GT2+GT4
  A6J80_02305 [ARC35349.1]
  A6J80_22590 [ARC39080.1]
  A6J80_21975 [AVI58427.1]
GT4
  A6J80_20400 [ARC38765.1]
  A6J80_09400 [ARC36566.1]
  A6J80_05820 [ARC35963.1]
  A6J80_12090 [ARC37017.1]
  A6J80_02685 [ARC35433.1]
  A6J80_21835 [ARC38945.1]
  A6J80_01150 [ARC35160.1]
  A6J80_02450 [ARC35395.1]
  A6J80_07635 [ARC36264.1]
  A6J80_22520 [ARC39058.1]
  A6J80_01145 [ARC35159.1]
  A6J80_22480 [AVI58432.1]
  A6J80_09225 (GlF) (fragment) [AVI58405.1]
  A6J80_02290 [AVI58260.1]
GT4+GH1
  A6J80_09235 [AVI58305.1]
GT5
  A6J80_13445 [ARC37253.1]
GT8
  A6J80_10035 [ARC36682.1]
  A6J80_09565 [ARC36596.1]
GT14
  A6J80_05380 [ARC35893.1]
  A6J80_12100 [ARC38534.1]
GT19
  A6J80_12830 [ARC37141.1]
GT20
  A6J80_00665 [ARC35054.1]
GT26
  A6J80_07665 [ARC36270.1]
GT28
  A6J80_04610 [ARC35759.2]
GT30
  A6J80_07400 [ARC38466.1]
GT35
  A6J80_13435 [ARC37251.1]
GT51
  A6J80_03975 [ARC35650.1]
  A6J80_12150 [ARC37027.1]
  A6J80_06950 [ARC36152.1]
  A6J80_07325 [ARC36211.1]
GT84+GH189+GH94
  A6J80_23420 (fragment) [ARC39213.1]
GT103
  A6J80_01340 [ARC35195.1]
GT107+GT107
  A6J80_20040 [ARC38345.1]
GT119
  A6J80_03800 [ARC35618.1]
  A6J80_04615 [ARC35760.1]
GTnc
  A6J80_12095 [ARC37018.1]
  A6J80_13295 [ARC37225.1]
  A6J80_07670 [ARC36271.1]
  A6J80_22665 [ARC39092.1]
CE2
  A6J80_19065 [ARC38645.2]
CE4
  A6J80_20985 (fragment) [ARC38784.1]
  A6J80_19205 [ARC38206.1]
CE9
  A6J80_00600 [ARC35044.1]
CE11
  A6J80_04570 [ARC35752.1]
CBM48+GH13
  A6J80_13455 [ARC37255.1]
  A6J80_02275 [ARC35345.1]
  A6J80_13440 [ARC37252.1]
CBM50
  A6J80_07175 [ARC36185.1]
CBM50+CBM50
  A6J80_10270 [ARC36726.1]